Oxidative phosphorylation in Lysobacter antibioticus

Class: Energy metabolism. Proteins placed by automatic annotation (unreviewed entries).

Member: cytochrome-c oxidase (EC 7.1.1.9). Genes: ctaD (LA76x_4598, A0A0S2FGU7)
  4 Fe(II)-[cytochrome c] + O2 + 8 H(+)(in) = 4 Fe(III)-[cytochrome c] + 2 H2O + 4 H(+)(out) [RHEA:11436]
